Vibrio-natriegens-ATCC_14048-LB (27410/27410-2020-group-project-group-7_vibrio-natriegens): Valine, leucine, and isoleucine metabolism
Organism: Vibrio natriegens NBRC 15636 = ATCC 14048 = DSM 759
20 reactions and 21 genes.
The model file names no subsystems; reactions are grouped by the subsystem or pathway that their identifiers have in BiGG, VMH, KEGG or MetaCyc, so a group may be only a fragment of its pathway.

1. 3-hydroxyisobutyryl-CoA hydrolase (3HBCOAHL), EC 3.1.2.4
   H2O + (S)-3-Hydroxyisobutyryl-CoA → CoA + H+ + 3-Hydroxy-2-methylpropanoate  (cytosol)

2. 3-hydroxyisobutyrate dehydrogenase (HIBDkt), EC 1.1.1.35
   NAD+ + 3-Hydroxy-2-methylpropanoate → H+ + NADH + (S)-Methylmalonate semialdehyde  (cytosol)
   Genes: WP_014233917.1 or WP_020333790.1

3. Acyl CoA dehydrogenase  isobutyryl CoA (ACOADH2), EC 1.3.99.2
   O2 + 2 Isobutyryl-CoA → 2 H2O + 2 2-Methylprop-2-enoyl-CoA  (cytosol)
   Genes: WP_020333787.1

4. Dihydroxy-acid dehydratase (2,3-dihydroxy-3-methylbutanoate) (DHAD1), EC 4.2.1.9
   (R)-2,3-Dihydroxy-3-methylbutanoate → 3-Methyl-2-oxobutanoate + H2O  (cytosol)
   Genes: WP_014234613.1 or WP_020333559.1

5. 2-isopropylmalate synthase (IPPS), EC 2.3.3.13
   3-Methyl-2-oxobutanoate + Acetyl-CoA + H2O → 3-Carboxy-3-hydroxy-4-methylpentanoate + CoA + H+  (cytosol)
   Genes: WP_014230726.1 or WP_020333887.1

6. 2-isopropylmalate hydratase (IPPMIb), EC 4.2.1.33
   2-Isopropylmaleate + H2O ⇌ 3-Carboxy-3-hydroxy-4-methylpentanoate  (cytosol)
   Genes: WP_014230723.1 and WP_014230724.1

7. Valine transaminase (VALTA), EC 2.6.1.6
   2-Oxoglutarate + L-Valine ⇌ 3-Methyl-2-oxobutanoate + L-Glutamate  (cytosol)
   Genes: WP_014234314.1

8. Valine-pyruvate aminotransferase (VPAMTr), EC 2.6.1.66
   3-Methyl-2-oxobutanoate + L-Alanine → Pyruvate + L-Valine  (cytosol)
   Genes: WP_020333580.1

9. 2-aceto-2-hydroxybutanoate synthase (ACHBS), EC 2.2.1.6
   2-Oxobutanoate + H+ + Pyruvate → (S)-2-Aceto-2-hydroxybutanoate + CO2  (cytosol)
   Genes: WP_014230733.1 or WP_020335198.1 or (WP_014230733.1 and WP_020335849.1) or (WP_014233403.1 and WP_020333557.1)

10. Ketol-acid reductoisomerase (2-Acetolactate) (KARA2), EC 1.1.1.86
   (S)-2-Aceto-2-hydroxybutanoate + H+ + NADPH ⇌ (R)-2,3-Dihydroxy-3-methylpentanoate + NADP+  (cytosol)
   Genes: WP_020336240.1

11. Dihydroxy-acid dehydratase (2,3-dihydroxy-3-methylpentanoate) (DHAD2), EC 4.2.1.9
   (R)-2,3-Dihydroxy-3-methylpentanoate → (S)-3-Methyl-2-oxopentanoate + H2O  (cytosol)
   Genes: WP_014234613.1 or WP_020333559.1

12. Isoleucine transaminase (ILETA), EC 2.6.1.42
   2-Oxoglutarate + L-Isoleucine ⇌ (S)-3-Methyl-2-oxopentanoate + L-Glutamate  (cytosol)
   Genes: WP_014234314.1

13. Leucine transaminase (LEUTA), EC 2.6.1.67
   2-Oxoglutarate + L-Leucine ⇌ 4-Methyl-2-oxopentanoate + L-Glutamate  (cytosol)
   Genes: WP_014234314.1

14. Leucine transaminase (irreversible) (LEUTAi), EC 2.6.1.67
   4-Methyl-2-oxopentanoate + L-Glutamate → 2-Oxoglutarate + L-Leucine  (cytosol)
   Genes: WP_024372863.1

15. Acetolactate synthase (ACLS), EC 2.2.1.6
   H+ + 2 Pyruvate → (S)-2-Acetolactate + CO2  (cytosol)
   Genes: WP_014230733.1 or WP_020335198.1 or (WP_014230733.1 and WP_020335849.1) or (WP_014233403.1 and WP_020333557.1)

16. Ketol-acid reductoisomerase (2,3-dihydroxy-3-methylbutanoate) (KARA1), EC 1.1.1.86
   (R)-2,3-Dihydroxy-3-methylbutanoate + NADP+ ⇌ (S)-2-Acetolactate + H+ + NADPH  (cytosol)
   Genes: WP_020336240.1

17. 3-isopropylmalate dehydrogenase (IPMD), EC 1.1.1.85
   3-Carboxy-2-hydroxy-4-methylpentanoate + NAD+ → 3-Carboxy-4-methyl-2-oxopentanoate + H+ + NADH  (cytosol)
   Genes: WP_020335844.1

18. 2-Oxo-4-methyl-3-carboxypentanoate decarboxylation (OMCDC), EC 1.1.1.85
   3-Carboxy-4-methyl-2-oxopentanoate + H+ → 4-Methyl-2-oxopentanoate + CO2  (cytosol)
   Genes: WP_020335844.1 (can also be spontaneous)

19. 3-isopropylmalate dehydratase (IPPMIa), EC 4.2.1.33
   3-Carboxy-2-hydroxy-4-methylpentanoate ⇌ 2-Isopropylmaleate + H2O  (cytosol)
   Genes: WP_014230723.1 and WP_014230724.1

20. L-threonine deaminase (THRD_L), EC 4.3.1.19
   L-Threonine → 2-Oxobutanoate + Ammonium  (cytosol)
   Genes: WP_014232352.1 or WP_020333560.1